MapMan bin: RNA biosynthesis > transcriptional regulation > NF-Y transcription factor complex > component NF-YC
Species: Sorghum bicolor
Database: MapMan bin assignment (PLAZA 5.0)
Identifier: 15.5.49.3
Parent bin: RNA biosynthesis > transcriptional regulation > NF-Y transcription factor complex

Genes assigned to this bin (7):
- LOC110431645 (nuclear transcription factor Y subunit C-2-like)
- LOC8055845 (nuclear transcription factor Y subunit C-6)
- LOC8061586 (nuclear transcription factor Y subunit C-4)
- LOC8067022 (nuclear transcription factor Y subunit C-6)
- LOC8071112 (nuclear transcription factor Y subunit C-4)
- LOC8071148 (nuclear transcription factor Y subunit C-3)
- LOC8085894 (nuclear transcription factor Y subunit C-2)
